Thiamine diphosphate biosynthesis in Metschnikowia aff. pulcherrima

Class: Cofactor biosynthesis. Proteins placed by automatic annotation (unreviewed entries).

Sub-pathway: thiamine diphosphate from thiamine
Step 1 of 1: thiamine diphosphokinase (EC 2.7.6.2). Genes: MPUL0D02840 (METSCH_D02840, A0A4P6XT93)
  thiamine + ATP = thiamine diphosphate + AMP + H(+) [RHEA:11576]

Sub-pathway: thiamine phosphate from 4-amino-2-methyl-5-diphosphomethylpyrimidine and 4-methyl-5-(2-phosphoethyl)-thiazole
Step 1 of 1: thiamine phosphate synthase (EC 2.5.1.3); hydroxyethylthiazole kinase (EC 2.7.1.50). Genes: MPUL0D03940 (METSCH_D03940, A0A4P6XTW0)
  2-(2-carboxy-4-methylthiazol-5-yl)ethyl phosphate + 4-amino-2-methyl-5-(diphosphooxymethyl)pyrimidine + 2 H(+) = thiamine phosphate + CO2 + diphosphate [RHEA:47848]
  4-methyl-5-(2-phosphooxyethyl)-thiazole + 4-amino-2-methyl-5-(diphosphooxymethyl)pyrimidine + H(+) = thiamine phosphate + diphosphate [RHEA:22328]
  2-[(2R,5Z)-2-carboxy-4-methylthiazol-5(2H)-ylidene]ethyl phosphate + 4-amino-2-methyl-5-(diphosphooxymethyl)pyrimidine + 2 H(+) = thiamine phosphate + CO2 + diphosphate [RHEA:47844]
  5-(2-hydroxyethyl)-4-methylthiazole + ATP = 4-methyl-5-(2-phosphooxyethyl)-thiazole + ADP + H(+) [RHEA:24212]

Not placed at a step:
Member. Genes: MPUL0B10590 (METSCH_B10590, A0A4P6XNL7)
  N(6)-(pyridoxal phosphate)-L-lysyl-[4-amino-5-hydroxymethyl-2-methylpyrimidine phosphate synthase] + L-histidyl-[4-amino-5-hydroxymethyl-2-methylpyrimidine phosphate synthase] + 2 Fe(3+) + 4 H2O = L-lysyl-[4-amino-5-hydroxymethyl-2-methylpyrimidine phosphate synthase] + (2S)-2-amino-5-hydroxy-4-oxopentanoyl-[4-amino-5-hydroxymethyl-2-methylpyrimidine phosphate synthase] + 4-amino-2-methyl-5-(phosphooxymethyl)pyrimidine + 3-oxopropanoate + 2 Fe(2+) + 2 H(+) [RHEA:65756]
